One subsystem of AGORA2 Cronobacter sakazakii ES15, a genome-scale metabolic model of Cronobacter sakazakii ES15, version 2.01: 4 reactions and 2 genes.

1. Coniferyl aldehyde:NADP oxidoreductase
   Coniferaldehyde + H2O + NADP+ ⇌ Ferulate + 2 H+ + NADPH  (cytosol)
   Genes: WP_004386063.1 or ES15_RS08735

2. Coniferyl aldehyde:NAD oxidoreductase
   Coniferaldehyde + H2O + NAD+ ⇌ Ferulate + 2 H+ + NADH  (cytosol)
   Genes: WP_004386063.1 or ES15_RS08735

3. sinapoyl aldehyde:NADP oxidoreductase
   H2O + NADP+ + Sinapaldehyde ⇌ 2 H+ + NADPH + Sinapate  (cytosol)
   Genes: ES15_RS08735 or WP_004386063.1

4. sinapoyl aldehyde:NAD oxidoreductase
   H2O + NAD+ + Sinapaldehyde ⇌ 2 H+ + NADH + Sinapate  (cytosol)
   Genes: ES15_RS08735 or WP_004386063.1

Genes: WP_004386063.1, ES15_RS08735

Subsystem: Phenylpropanoid biosynthesis